Glycolysis in Thermosporothrix hazakensis

Class: Carbohydrate degradation. Proteins placed by automatic annotation (unreviewed entries).

Sub-pathway: D-glyceraldehyde 3-phosphate and glycerone phosphate from D-glucose
Step 2 of 4: glucose-6-phosphate isomerase (EC 5.3.1.9). Genes: pgi (EI42_00602, A0A326UD79)
  alpha-D-glucose 6-phosphate = beta-D-fructose 6-phosphate [RHEA:11816]
Step 3 of 4: diphosphate--fructose-6-phosphate 1-phosphotransferase (EC 2.7.1.90). Genes: pfp (EI42_00005, A0A326UB86)
  beta-D-fructose 6-phosphate + diphosphate = beta-D-fructose 1,6-bisphosphate + phosphate + H(+) [RHEA:13613]

Sub-pathway: D-glyceraldehyde 3-phosphate from glycerone phosphate
Step 1 of 1: triose-phosphate isomerase (EC 5.3.1.1). Genes: tpiA (EI42_05257, A0A326U2P4)
  D-glyceraldehyde 3-phosphate = dihydroxyacetone phosphate [RHEA:18585]

Sub-pathway: pyruvate from D-glyceraldehyde 3-phosphate
Step 2 of 5: phosphoglycerate kinase (EC 2.7.2.3). Genes: pgk (EI42_05256, A0A326U8N4)
  (2R)-3-phosphoglycerate + ATP = (2R)-3-phospho-glyceroyl phosphate + ADP [RHEA:14801]
Step 3 of 5: phosphoglycerate mutase (2,3-diphosphoglycerate-dependent) (EC 5.4.2.11); phosphoglycerate mutase (2,3-diphosphoglycerate-independent) (EC 5.4.2.12). Genes: gpmI (EI42_05355, A0A326TZ00)
  (2R)-2-phosphoglycerate = (2R)-3-phosphoglycerate [RHEA:15901]
Step 4 of 5: phosphopyruvate hydratase (EC 4.2.1.11). Genes: eno (EI42_04191, A0A326U2N8)
  (2R)-2-phosphoglycerate = phosphoenolpyruvate + H2O [RHEA:10164]
Step 5 of 5: pyruvate kinase (EC 2.7.1.40). Genes: EI42_02589 (A0A326U8M4)
  pyruvate + ATP = phosphoenolpyruvate + ADP + H(+) [RHEA:18157]

Not placed at a step:
Other members. Genes: EI42_02803 (A0A326UKR3)
